Pathway: Pentose phosphate pathway - Pleurocapsa sp. PCC 7327
KEGG pathway plp00030
Organism: Pleurocapsa sp. PCC 7327 (Prokaryotes > Bacteria > Cyanobacteriota > Pleurocapsa)
Genes are placed on KEGG's reference pathway by orthology. The organism may not use every step.
Class: Metabolism > Carbohydrate metabolism

Pentose phosphate pathway (Pentose phosphate cycle) (module M00004, complete in this genome):
1) beta-D-Glucose 6-phosphate => D-Glucono-1,5-lactone 6-phosphate. beta-D-Glucose 6-phosphate + NADP+ <=> D-Glucono-1,5-lactone 6-phosphate + NADPH + H+ (R02736, EC 1.1.1.363, 1.1.1.49). Catalysed by glucose-6-phosphate 1-dehydrogenase: Ple7327_4171. Alternatively: beta-D-Glucose 6-phosphate + NAD+ <=> D-Glucono-1,5-lactone 6-phosphate + NADH + H+ (R10907, EC 1.1.1.363). Catalysed by glucose-6-phosphate 1-dehydrogenase: Ple7327_4171.
2) D-Glucono-1,5-lactone 6-phosphate => 6-Phospho-D-gluconate. D-Glucono-1,5-lactone 6-phosphate + H2O <=> 6-Phospho-D-gluconate (R02035, EC 3.1.1.31). Catalysed by 6-phosphogluconolactonase: Ple7327_2520.
3) 6-Phospho-D-gluconate => D-Ribulose 5-phosphate. 6-Phospho-D-gluconate + NADP+ <=> D-Ribulose 5-phosphate + CO2 + NADPH + H+ (R01528, EC 1.1.1.44). Catalysed by 6-phosphogluconate dehydrogenase: Ple7327_2131. Alternatively: 6-Phospho-D-gluconate + NAD+ <=> D-Ribulose 5-phosphate + CO2 + NADH + H+ (R10221, EC 1.1.1.343). Catalysed by 6-phosphogluconate dehydrogenase: Ple7327_2131.
4) D-Ribulose 5-phosphate <=> D-Xylulose 5-phosphate (R01529, EC 5.1.3.1). Catalysed by ribulose-phosphate 3-epimerase: Ple7327_3084.
5) From the product of step 3: D-Ribulose 5-phosphate <=> D-Ribose 5-phosphate. D-Ribose 5-phosphate <=> D-Ribulose 5-phosphate (R01056, EC 5.3.1.6). Catalysed by ribose 5-phosphate isomerase A: Ple7327_2459.
6) D-Ribose 5-phosphate + D-Xylulose 5-phosphate <=> Sedoheptulose 7-phosphate + D-Glyceraldehyde 3-phosphate. Sedoheptulose 7-phosphate + D-Glyceraldehyde 3-phosphate <=> D-Ribose 5-phosphate + D-Xylulose 5-phosphate (R01641, EC 2.2.1.1). Catalysed by transketolase: Ple7327_2974.
7) Sedoheptulose 7-phosphate + D-Glyceraldehyde 3-phosphate <=> D-Erythrose 4-phosphate + D-Fructose 6-phosphate (R08575, EC 2.2.1.2). Catalysed by transaldolase: Ple7327_3864, Ple7327_4169.
8) D-Erythrose 4-phosphate + D-Xylulose 5-phosphate <=> D-Fructose 6-phosphate + D-Glyceraldehyde 3-phosphate. D-Fructose 6-phosphate + D-Glyceraldehyde 3-phosphate <=> D-Erythrose 4-phosphate + D-Xylulose 5-phosphate (R01067, EC 2.2.1.1). Catalysed by transketolase: Ple7327_2974.
9) D-Fructose 6-phosphate <=> alpha-D-Glucose 6-phosphate. alpha-D-Glucose 6-phosphate <=> D-Fructose 6-phosphate (R13199, EC 5.3.1.9). Catalysed by glucose-6-phosphate isomerase: Ple7327_1482.
10) alpha-D-Glucose 6-phosphate <=> beta-D-Glucose 6-phosphate (R02739, EC 5.3.1.9). Catalysed by glucose-6-phosphate isomerase: Ple7327_1482.

Formaldehyde assimilation, ribulose monophosphate pathway (module M00345, partly present):
1) D-Ribulose 5-phosphate + Formaldehyde <=> D-arabino-Hex-3-ulose 6-phosphate. Reaction R05338. No gene is listed for this step.
2) D-arabino-Hex-3-ulose 6-phosphate <=> D-Fructose 6-phosphate. Reaction R05339. No gene is listed for this step.
3) D-Fructose 6-phosphate => D-Fructose 1,6-bisphosphate. ATP + D-Fructose 6-phosphate <=> ADP + D-Fructose 1,6-bisphosphate (R00756, EC 2.7.1.11). Catalysed by ATP-dependent phosphofructokinase / diphosphate-dependent phosphofructokinase: Ple7327_2010, Ple7327_2069.
4) D-Fructose 1,6-bisphosphate <=> D-Glyceraldehyde 3-phosphate. D-Fructose 1,6-bisphosphate <=> Glycerone phosphate + D-Glyceraldehyde 3-phosphate (R01068, EC 4.1.2.13). Catalysed by fructose-bisphosphate aldolase, class II: Ple7327_4635; fructose-bisphosphate aldolase, class I: Ple7327_1246.

Further reactions:
  2-Dehydro-3-deoxy-6-phospho-D-gluconate <=> D-Glyceraldehyde 3-phosphate + Pyruvate (R05605, EC 4.1.2.14). Catalysed by 2-dehydro-3-deoxyphosphogluconate aldolase / (4S)-4-hydroxy-2-oxoglutarate aldolase: Ple7327_3952.
  D-Ribose 5-phosphate <=> 5-Phospho-alpha-D-ribose 1-diphosphate. ATP + D-Ribose 5-phosphate <=> AMP + 5-Phospho-alpha-D-ribose 1-diphosphate (R01049, EC 2.7.6.1). Catalysed by ribose-phosphate pyrophosphokinase: Ple7327_1621, Ple7327_3138.
  D-Xylulose 5-phosphate => D-Glyceraldehyde 3-phosphate. D-Xylulose 5-phosphate + Orthophosphate <=> Acetyl phosphate + D-Glyceraldehyde 3-phosphate + H2O (R01621, EC 4.1.2.9). Catalysed by xylulose-5-phosphate/fructose-6-phosphate phosphoketolase: Ple7327_4268.
  D-Fructose 6-phosphate <=> D-Fructose 1,6-bisphosphate. Diphosphate + D-Fructose 6-phosphate <=> Orthophosphate + D-Fructose 1,6-bisphosphate (R00764, EC 2.7.1.90). Catalysed by ATP-dependent phosphofructokinase / diphosphate-dependent phosphofructokinase: Ple7327_2010, Ple7327_2069.
  D-Fructose 1,6-bisphosphate => D-Fructose 6-phosphate. D-Fructose 1,6-bisphosphate + H2O <=> D-Fructose 6-phosphate + Orthophosphate (R00762, EC 3.1.3.11). Catalysed by fructose-1,6-bisphosphatase I: Ple7327_4168; fructose-1,6-bisphosphatase II / sedoheptulose-1,7-bisphosphatase: Ple7327_2387.
  alpha-D-Glucose 6-phosphate <=> beta-D-Fructose 6-phosphate (R02740, EC 5.3.1.9). Catalysed by glucose-6-phosphate isomerase: Ple7327_1482.
  D-Gluconic acid => 6-Phospho-D-gluconate. ATP + D-Gluconic acid <=> ADP + 6-Phospho-D-gluconate (R01737, EC 2.7.1.12). Catalysed by gluconokinase: Ple7327_3321.
  alpha-D-Ribose 1-phosphate <=> D-Ribose 5-phosphate (R01057, EC 5.4.2.2). Catalysed by phosphoglucomutase: Ple7327_0180.
  2-Deoxy-D-ribose 5-phosphate <=> D-Glyceraldehyde 3-phosphate. 2-Deoxy-D-ribose 5-phosphate <=> D-Glyceraldehyde 3-phosphate + Acetaldehyde (R01066, EC 4.1.2.4). Catalysed by deoxyribose-phosphate aldolase: Ple7327_0747.
  D-Ribose 1,5-bisphosphate => 5-Phospho-alpha-D-ribose 1-diphosphate. D-Ribose 1,5-bisphosphate + ATP <=> 5-Phospho-alpha-D-ribose 1-diphosphate + ADP (R06836, EC 2.7.4.23). Catalysed by ribose 1,5-bisphosphokinase: Ple7327_2736.

Modules complete in this genome:
  Pentose phosphate pathway (Pentose phosphate cycle) (M00004)
  PRPP biosynthesis, ribose-5P => PRPP (M00005)
  Pentose phosphate pathway, oxidative phase, glucose-6P => ribulose-5P (M00006)
  Pentose phosphate pathway, non-oxidative phase, fructose-6P => ribose-5P (M00007)
